Organism: Propionibacterium freudenreichii subsp. shermanii CIRM-BIA1. Proteins placed by automatic annotation (unreviewed entries).

Member: 3-oxoacyl-[acyl-carrier-protein] reductase (EC 1.1.1.100). Genes: fabG (PFREUD_14870, D7GEM5)
  a (3R)-hydroxyacyl-[ACP] + NADP(+) = a 3-oxoacyl-[ACP] + NADPH + H(+) [RHEA:17397]
Member: beta-ketoacyl-[acyl-carrier-protein] synthase I (EC 2.3.1.41); beta-ketoacyl-[acyl-carrier-protein] synthase II (EC 2.3.1.179). Genes: fabF (fabB) (PFREUD_09410, D7GD56)
  a fatty acyl-[ACP] + malonyl-[ACP] + H(+) = a 3-oxoacyl-[ACP] + holo-[ACP] + CO2 [RHEA:22836]
  (9Z)-hexadecenoyl-[ACP] + malonyl-[ACP] + H(+) = 3-oxo-(11Z)-octadecenoyl-[ACP] + holo-[ACP] + CO2 [RHEA:55040]
Other members. Genes: acpP (PFREUD_09420, D7GD57)

Pathway: fatty acid biosynthesis (lipid metabolism) in Propionibacterium freudenreichii subsp. shermanii CIRM-BIA1.
